Carbapenem biosynthesis - Corynebacterium genitalium
KEGG pathway cgp00332
Organism: Corynebacterium genitalium (Prokaryotes > Bacteria > Actinomycetota > Corynebacterium)
Derived from the reference map by orthology, which does not show that the pathway is active here.
Class: Metabolism > Biosynthesis of other secondary metabolites

## Reactions
  L-Glutamate => L-Glutamyl 5-phosphate. ATP + L-Glutamate <=> ADP + L-Glutamyl 5-phosphate (R00239, EC 2.7.2.11). Catalysed by glutamate 5-kinase: proB (KBP53_08660).
  L-Glutamyl 5-phosphate => L-Glutamate 5-semialdehyde. L-Glutamate 5-semialdehyde + Orthophosphate + NADP+ <=> L-Glutamyl 5-phosphate + NADPH + H+ (R03313, EC 1.2.1.41). Catalysed by glutamate-5-semialdehyde dehydrogenase: KBP53_08650.
